Organism: Arabidopsis lyrata
Source: PlantRegMap
Method: promoter motif matches that lie in conserved elements or pass the FunTFBS conservation filter

Targets with a functional binding site (FunTFBS) (30):
316308, 324229, 345677, 348178, 358961, 471300, 471301, 471582, 473046, 481268, 483215, 484797, 486162, 486467, 487085, 487374, 490923, 494774, 900355, 905719, 916274, 920308, 922615, 922616, 925437,
925736, 928405, 929397, 938138, 943307

Targets with a motif in a conserved element (161):
335224, 479030, 329539, 496048, 484830, 920365, 906729, 905623, 915292, 481708, 319530, 486946, 482561, 479594, 470616, 495000, 943614, 313049, 489599, 937391, 941688, 492365, 477157, 944878, 491205,
892702, 919642, 339588, 486922, 920906, 496807, 495258, 471595, 934773, 484545, 943047, 491639, 492376, 322865, 481639, 477371, 489168, 935883, 477264, 495501, 930429, 493556, 481192, 488055, 473917,
939214, 483491, 356101, 470850, 329901, 944494, 494345, 479066, 493583, 484193, 476397, 915718, 933590, 909279, 945228, 471443, 940863, 927225, 482714, 480629, 495645, 948159, 313512, 476636, 894080,
944406, 338392, 495981, 951519, 478786, 944534, 898991, 471206, 944436, 494760, 481266, 476450, 475524, 496747, 940565, 920316, 916468, 946115, 940959, 481702, 482688, 483126, 488854, 951288, 485806,
478847, 482629, 329483, 942420, 484447, 492150, 491515, 476398, 492947, 938493, 332111, 496632, 480695, 329299, 897660, 944622, 490167, 928422, 481489, 943395, 327595, 928524, 938494, 486488, 352252,
483110, 323836, 331885, 929230, 324558, 317881, 494137, 943235, 950526, 920735, 475230, 473113, 901222, 486597, 943474, 935361, 473497, 482676, 902471, 342406, 496897, 924442, 949103, 935474, 926296,
485421, 478278, 341449, 334085, 332664, 491946, 490441, 937916, 313692, 496998, 330375

Regulon: 478469 targets
